Organism: Asparagus officinalis
Source: MapMan bin assignment (PLAZA 5.0)

Component PIG-A (1):
evm.TU.AsparagusV1_08.1123.V1.1

Component PIG-C (1):
evm.TU.AsparagusV1_04.3191.V1.1

Component PIG-H (2):
evm.TU.AsparagusV1_05.465.V1.1, evm.TU.AsparagusV1_07.630.V1.1

Component PIG-P (1):
evm.TU.AsparagusV1_10.325.V1.1

Component PIG-Q (4):
evm.TU.AsparagusV1_04.3146.V1.1, evm.TU.AsparagusV1_07.2506.V1.1, evm.TU.AsparagusV1_08.1044.V1.1, evm.TU.AsparagusV1_Unassigned.1175.V1.1

Component PIG-Y (1):
evm.TU.AsparagusV1_07.1458.V1.1

MapMan bin: Protein modification > lipidation > glycophosphatidylinositol (GPI) anchor addition > GPI pre-assembly > GPI N-acetylglucosamine transferase complex
Identifier: 18.3.4.1.1
Parent bin: Protein modification > lipidation > glycophosphatidylinositol (GPI) anchor addition > GPI pre-assembly
Child terms with annotated genes: Protein modification > lipidation > glycophosphatidylinositol (GPI) anchor addition > GPI pre-assembly > GPI N-acetylglucosamine transferase complex > component PIG-A (1); Protein modification > lipidation > glycophosphatidylinositol (GPI) anchor addition > GPI pre-assembly > GPI N-acetylglucosamine transferase complex > component PIG-C (1); Protein modification > lipidation > glycophosphatidylinositol (GPI) anchor addition > GPI pre-assembly > GPI N-acetylglucosamine transferase complex > component PIG-H (2); Protein modification > lipidation > glycophosphatidylinositol (GPI) anchor addition > GPI pre-assembly > GPI N-acetylglucosamine transferase complex > component PIG-P (1); Protein modification > lipidation > glycophosphatidylinositol (GPI) anchor addition > GPI pre-assembly > GPI N-acetylglucosamine transferase complex > component PIG-Q (4); Protein modification > lipidation > glycophosphatidylinositol (GPI) anchor addition > GPI pre-assembly > GPI N-acetylglucosamine transferase complex > component PIG-Y (1)
